Glutathione biosynthesis in Sphaceloma murrayae

Class: Sulfur metabolism. Proteins placed by automatic annotation (unreviewed entries).

Sub-pathway: glutathione from L-cysteine and L-glutamate
Step 1 of 2: glutamate--cysteine ligase (EC 6.3.2.2). Genes: CAC42_4616 (A0A2K1QNT2)
  L-cysteine + L-glutamate + ATP = gamma-L-glutamyl-L-cysteine + ADP + phosphate + H(+) [RHEA:13285]
Step 2 of 2: glutathione synthase (EC 6.3.2.3). Genes: CAC42_620 (A0A2K1QK79)
  gamma-L-glutamyl-L-cysteine + glycine + ATP = glutathione + ADP + phosphate + H(+) [RHEA:13557]

Not placed at a step:
Other members. Genes: CAC42_85 (A0A2K1QN89)
